Organism: Marilutibacter penaei. Proteins placed by automatic annotation (unreviewed entries).

Sub-pathway: dUMP from dCTP (dUTP route)
Step 1 of 2: dCTP deaminase (EC 3.5.4.13). Genes: dcd (H4F99_02980, A0A7W3YD66)
  dCTP + H2O + H(+) = dUTP + NH4(+) [RHEA:22680]
Step 2 of 2: dUTP diphosphatase (EC 3.6.1.23). Genes: dut (H4F99_10325, A0A7W3U4M8)
  dUTP + H2O = dUMP + diphosphate + H(+) [RHEA:10248]

Pathway: dUMP biosynthesis (pyrimidine metabolism) in Marilutibacter penaei.
